# Ether lipid metabolism - Atlantibacter hermannii
KEGG pathway ahn00565
Organism: Atlantibacter hermannii (Prokaryotes > Bacteria > Enterobacteria > Atlantibacter)
Genes are placed on KEGG's reference pathway by orthology. The organism may not use every step.
Class: Metabolism > Lipid metabolism

## Reactions
- O-1-Alk-1-enyl-2-acyl-sn-glycero-3-phosphoethanolamine => 1-(1-Alkenyl)-sn-glycero-3-phosphoethanolamine. O-1-Alk-1-enyl-2-acyl-sn-glycero-3-phosphoethanolamine + H2O <=> 1-(1-Alkenyl)-sn-glycero-3-phosphoethanolamine + Carboxylate (R07379, EC 3.1.1.4). Catalysed by phospholipase A1/A2: pldA_2 (NCTC12129_04732).
- 1-Radyl-2-acyl-sn-glycero-3-phosphocholine => 1-Organyl-2-lyso-sn-glycero-3-phosphocholine. 1-Radyl-2-acyl-sn-glycero-3-phosphocholine + H2O <=> 1-Organyl-2-lyso-sn-glycero-3-phosphocholine + Carboxylate (R07387, EC 3.1.1.4). Catalysed by phospholipase A1/A2: pldA_2.
